Vesicle trafficking > exocytic trafficking > secretory vesicle trafficking > ECHIDNA-YIP trafficking complex > component YIP4
Calamus simplicifolius, MapMan bin assignment (PLAZA 5.0)

Identifier: 22.5.3.2.2
Parent bin: Vesicle trafficking > exocytic trafficking > secretory vesicle trafficking > ECHIDNA-YIP trafficking complex

Genes assigned to this bin (5):
CALSI_Maker00019094, CALSI_Maker00004114, CALSI_Maker00016430, CALSI_Maker00020340, CALSI_Maker00034747
